A KEGG organism pathway
Organism: Streptomyces aquilus (Prokaryotes > Bacteria > Actinomycetota > Streptomyces)
The steps and any description are KEGG's general ones. This genome's genes are matched to them by orthology.

## Reaction sequence 1
1) alpha-D-Glucose => alpha-D-Glucose 6-phosphate. ATP + alpha-D-Glucose <=> ADP + alpha-D-Glucose 6-phosphate (R01786, EC 2.7.1.2). Catalysed by glucokinase: EJC51_07655, EJC51_14275, EJC51_22885, EJC51_37560. Alternatively: Polyphosphate + alpha-D-Glucose <=> Polyphosphate + alpha-D-Glucose 6-phosphate (R02189, EC 2.7.1.63). Catalysed by polyphosphate glucokinase: EJC51_31265.
2) alpha-D-Glucose 6-phosphate <=> D-Fructose 6-phosphate (R13199, EC 5.3.1.9). Catalysed by glucose-6-phosphate isomerase: EJC51_12915, EJC51_38760.
3) D-Fructose 6-phosphate => D-Fructose 1,6-bisphosphate. ATP + D-Fructose 6-phosphate <=> ADP + D-Fructose 1,6-bisphosphate (R00756, EC 2.7.1.11). Catalysed by ATP-dependent phosphofructokinase / diphosphate-dependent phosphofructokinase: EJC51_08510, EJC51_14240, EJC51_33165.
4) D-Fructose 1,6-bisphosphate <=> Glycerone phosphate + D-Glyceraldehyde 3-phosphate (R01068, EC 4.1.2.13). Catalysed by fructose-bisphosphate aldolase, class II: EJC51_07330, EJC51_26370; fructose-bisphosphate aldolase, class I: EJC51_04575.
5) Glycerone phosphate <=> D-Glyceraldehyde 3-phosphate. D-Glyceraldehyde 3-phosphate <=> Glycerone phosphate (R01015, EC 5.3.1.1). Catalysed by triosephosphate isomerase (TIM): EJC51_12935.
6) D-Glyceraldehyde 3-phosphate <=> 3-Phospho-D-glyceroyl phosphate. D-Glyceraldehyde 3-phosphate + Orthophosphate + NAD+ <=> 3-Phospho-D-glyceroyl phosphate + NADH + H+ (R01061, EC 1.2.1.12). Catalysed by glyceraldehyde 3-phosphate dehydrogenase (phosphorylating): gap (EJC51_04075), gap (EJC51_04835), EJC51_06810, gap (EJC51_12945).
7) 3-Phospho-D-glyceroyl phosphate <=> 3-Phospho-D-glycerate. ATP + 3-Phospho-D-glycerate <=> ADP + 3-Phospho-D-glyceroyl phosphate (R01512, EC 2.7.2.3). Catalysed by phosphoglycerate kinase: EJC51_12940.
8) 3-Phospho-D-glycerate <=> 2-Phospho-D-glycerate. 2-Phospho-D-glycerate <=> 3-Phospho-D-glycerate (R01518, EC 5.4.2.11). Catalysed by 2,3-bisphosphoglycerate-dependent phosphoglycerate mutase: EJC51_23190.
9) 2-Phospho-D-glycerate <=> Phosphoenolpyruvate. 2-Phospho-D-glycerate <=> Phosphoenolpyruvate + H2O (R00658, EC 4.2.1.11). Catalysed by enolase 1/2/3: EJC51_21120.
10) Phosphoenolpyruvate => Pyruvate. ATP + Pyruvate <=> ADP + Phosphoenolpyruvate (R00200, EC 2.7.1.40). Catalysed by pyruvate kinase: pyk (EJC51_13550), pyk (EJC51_33150).

## Reaction sequence 2
1) Oxaloacetate => Phosphoenolpyruvate. GTP + Oxaloacetate <=> GDP + Phosphoenolpyruvate + CO2 (R00431, EC 4.1.1.32). Catalysed by phosphoenolpyruvate carboxykinase (GTP): EJC51_30780. Alternatively: ITP + Oxaloacetate <=> IDP + Phosphoenolpyruvate + CO2 (R00726, EC 4.1.1.32). Catalysed by phosphoenolpyruvate carboxykinase (GTP): EJC51_30780.
2) Phosphoenolpyruvate <=> 2-Phospho-D-glycerate. Reaction R00658 (EJC51_21120), as in step 9 of reaction sequence 1.
3) 2-Phospho-D-glycerate <=> 3-Phospho-D-glycerate. Reaction R01518 (EJC51_23190), as in step 8 of reaction sequence 1.
4) 3-Phospho-D-glycerate <=> 3-Phospho-D-glyceroyl phosphate. Reaction R01512 (EJC51_12940), as in step 7 of reaction sequence 1.
5) 3-Phospho-D-glyceroyl phosphate <=> D-Glyceraldehyde 3-phosphate. Reaction R01061 (gap, EJC51_06810), as in step 6 of reaction sequence 1.
6) D-Glyceraldehyde 3-phosphate <=> Glycerone phosphate. Reaction R01015 (EJC51_12935), as in step 5 of reaction sequence 1.
7) Glycerone phosphate + D-Glyceraldehyde 3-phosphate <=> D-Fructose 1,6-bisphosphate. Reaction R01068 (EJC51_07330, EJC51_26370, EJC51_04575), as in step 4 of reaction sequence 1.
8) D-Fructose 1,6-bisphosphate => D-Fructose 6-phosphate. D-Fructose 1,6-bisphosphate + H2O <=> D-Fructose 6-phosphate + Orthophosphate (R00762, EC 3.1.3.11). Catalysed by fructose-1,6-bisphosphatase II: glpX (EJC51_31230).

## Reaction sequence 3
1) Pyruvate + Thiamin diphosphate => 2-(alpha-Hydroxyethyl)thiamine diphosphate. Pyruvate + Thiamin diphosphate <=> 2-(alpha-Hydroxyethyl)thiamine diphosphate + CO2 (R00014, EC 1.2.4.1). Catalysed by pyruvate dehydrogenase E1 component: aceE (EJC51_01695), aceE (EJC51_14590), aceE (EJC51_15740).
2) 2-(alpha-Hydroxyethyl)thiamine diphosphate + Enzyme N6-(lipoyl)lysine <=> [Dihydrolipoyllysine-residue acetyltransferase] S-acetyldihydrolipoyllysine + Thiamin diphosphate (R03270, EC 1.2.4.1). Catalysed by pyruvate dehydrogenase E1 component: aceE.
3) [Dihydrolipoyllysine-residue acetyltransferase] S-acetyldihydrolipoyllysine <=> Acetyl-CoA + Enzyme N6-(dihydrolipoyl)lysine. Acetyl-CoA + Enzyme N6-(dihydrolipoyl)lysine <=> CoA + [Dihydrolipoyllysine-residue acetyltransferase] S-acetyldihydrolipoyllysine (R02569, EC 2.3.1.12). Catalysed by pyruvate dehydrogenase E2 component (dihydrolipoyllysine-residue acetyltransferase): sucB (EJC51_14575).
* Alternative to steps 1-3: Pyruvate => Acetyl-CoA. Pyruvate + CoA + NAD+ <=> Acetyl-CoA + CO2 + NADH + H+ (R00209, EC 1.2.1.104). Catalysed by pyruvate dehydrogenase E1 component: aceE; dihydrolipoyl dehydrogenase: lpdA (EJC51_14570), lpdA (EJC51_37085); pyruvate dehydrogenase E2 component (dihydrolipoyllysine-residue acetyltransferase): sucB. Alternatively: 2 Reduced ferredoxin + Acetyl-CoA + CO2 + 2 H+ <=> 2 Oxidized ferredoxin + Pyruvate + CoA (R01196, EC 1.2.7.1, 1.2.7.11). Catalysed by pyruvate ferredoxin oxidoreductase alpha subunit: porA (EJC51_04815); pyruvate ferredoxin oxidoreductase beta subunit: EJC51_04820; pyruvate ferredoxin oxidoreductase gamma subunit: EJC51_04810; 2-oxoglutarate/2-oxoacid ferredoxin oxidoreductase subunit alpha: EJC51_28755; 2-oxoglutarate/2-oxoacid ferredoxin oxidoreductase subunit beta: EJC51_28750.
4) Enzyme N6-(dihydrolipoyl)lysine <=> Enzyme N6-(lipoyl)lysine. Enzyme N6-(dihydrolipoyl)lysine + NAD+ <=> Enzyme N6-(lipoyl)lysine + NADH + H+ (R07618, EC 1.8.1.4). Catalysed by dihydrolipoyl dehydrogenase: lpdA.

## Further reactions
* alpha-D-Glucose <=> beta-D-Glucose (R01602, EC 5.1.3.3). Catalysed by aldose 1-epimerase: EJC51_15840, EJC51_15980, EJC51_26360.
* beta-D-Glucose => beta-D-Glucose 6-phosphate. ATP + beta-D-Glucose <=> ADP + beta-D-Glucose 6-phosphate (R01600, EC 2.7.1.2). Catalysed by glucokinase: EJC51_07655, EJC51_14275, EJC51_22885, EJC51_37560.
* beta-D-Glucose => beta-D-Glucose 6-phosphate. Polyphosphate + beta-D-Glucose <=> Polyphosphate + beta-D-Glucose 6-phosphate (R02187, EC 2.7.1.63). Catalysed by polyphosphate glucokinase: EJC51_31265.
* alpha-D-Glucose 6-phosphate <=> beta-D-Glucose 6-phosphate (R02739, EC 5.3.1.9). Catalysed by glucose-6-phosphate isomerase: EJC51_12915, EJC51_38760.
* alpha-D-Glucose 6-phosphate <=> beta-D-Fructose 6-phosphate (R02740, EC 5.3.1.9). Catalysed by glucose-6-phosphate isomerase: EJC51_12915, EJC51_38760.
* D-Fructose 6-phosphate <=> D-Fructose 1,6-bisphosphate. Diphosphate + D-Fructose 6-phosphate <=> Orthophosphate + D-Fructose 1,6-bisphosphate (R00764, EC 2.7.1.90). Catalysed by ATP-dependent phosphofructokinase / diphosphate-dependent phosphofructokinase: EJC51_08510, EJC51_14240, EJC51_33165.
* Pyruvate <=> Phosphoenolpyruvate. ATP + Pyruvate + Orthophosphate <=> AMP + Phosphoenolpyruvate + Diphosphate (R00206, EC 2.7.9.1). Catalysed by pyruvate, orthophosphate dikinase: EJC51_04360, EJC51_16430.
* Acetyl-CoA => Acetate. ATP + Acetate + CoA <=> ADP + Acetyl-CoA + Orthophosphate (R00229, EC 6.2.1.13). Catalysed by acetate---CoA ligase (ADP-forming): EJC51_22255.
* Acetate => Acetyl-CoA. ATP + Acetate + CoA <=> AMP + Diphosphate + Acetyl-CoA (R00235, EC 6.2.1.1). Catalysed by acetyl-CoA synthetase: EJC51_01425, acs (EJC51_26910), EJC51_37305.
* Acetaldehyde <=> Acetate. Acetaldehyde + NAD+ + H2O <=> Acetate + NADH + H+ (R00710, EC 1.2.1.3). Catalysed by aldehyde dehydrogenase (NAD+): EJC51_02500, EJC51_06010, EJC51_11390, EJC51_15450, EJC51_27245, EJC51_30435.
* Ethanol <=> Acetaldehyde. Ethanol + NADP+ <=> Acetaldehyde + NADPH + H+ (R00746, EC 1.1.1.2). Catalysed by alcohol dehydrogenase (NADP+): EJC51_30615.
* Ethanol <=> Acetaldehyde. Ethanol + NAD+ <=> Acetaldehyde + NADH + H+ (R00754, EC 1.1.1.1). Catalysed by S-(hydroxymethyl)glutathione dehydrogenase / alcohol dehydrogenase: EJC51_11385, EJC51_15330; alcohol dehydrogenase, propanol-preferring: EJC51_03270, EJC51_04690, EJC51_18860.
* D-Glucose 1-phosphate <=> alpha-D-Glucose 6-phosphate (R00959, EC 5.4.2.2). Catalysed by phosphoglucomutase: EJC51_04285.
* D-Glucose => alpha-D-Glucose 6-phosphate. Protein N(pi)-phospho-L-histidine + D-Glucose <=> Protein histidine + alpha-D-Glucose 6-phosphate (R02738, EC 2.7.1.199). Catalysed by sugar PTS system EIIA component: EJC51_09475.
* Salicin => Salicin 6-phosphate. Protein N(pi)-phospho-L-histidine + Salicin <=> Protein histidine + Salicin 6-phosphate (R04394, EC 2.7.1.-). Catalysed by sugar PTS system EIIA component: EJC51_09475.
* Salicin 6-phosphate => beta-D-Glucose 6-phosphate. Salicin 6-phosphate + H2O <=> Salicyl alcohol + beta-D-Glucose 6-phosphate (R05134, EC 3.2.1.86). Catalysed by 6-phospho-beta-glucosidase: EJC51_17630, EJC51_38925.
* Arbutin => Arbutin 6-phosphate. Protein N(pi)-phospho-L-histidine + Arbutin <=> Protein histidine + Arbutin 6-phosphate (R05132, EC 2.7.1.-). Catalysed by sugar PTS system EIIA component: EJC51_09475.
* Arbutin 6-phosphate => beta-D-Glucose 6-phosphate. Arbutin 6-phosphate + H2O <=> Hydroquinone + beta-D-Glucose 6-phosphate (R05133, EC 3.2.1.86). Catalysed by 6-phospho-beta-glucosidase: EJC51_17630, EJC51_38925.

Name of this pathway: Glycolysis / Gluconeogenesis - Streptomyces aquilus
KEGG pathway saqu00010
Class: Metabolism > Carbohydrate metabolism

Glycolysis is the process of converting glucose into pyruvate and generating small amounts of ATP (energy) and NADH (reducing power). It is a central pathway that produces important precursor metabolites: six-carbon compounds of glucose-6P and fructose-6P and three-carbon compounds of glycerone-P, glyceraldehyde-3P, glycerate-3P, phosphoenolpyruvate, and pyruvate. Acetyl-CoA, another important precursor metabolite, is produced by oxidative decarboxylation of pyruvate. When the enzyme genes of this pathway are examined in completely sequenced genomes, the reaction steps of three-carbon compounds from glycerone-P to pyruvate form a conserved core module, which is found in almost all organisms and which sometimes contains operon structures in bacterial genomes. Gluconeogenesis is a synthesis pathway of glucose from noncarbohydrate precursors. It is essentially a reversal of glycolysis with minor variations of alternative paths.

## Modules complete in this genome
* Glycolysis, core module involving three-carbon compounds (M00002)
* Gluconeogenesis, oxaloacetate => fructose-6P (M00003)
* Glycolysis (Embden-Meyerhof pathway), glucose => pyruvate (M00001)
* Pyruvate oxidation, pyruvate => acetyl-CoA (M00307)
